Target: Anxa5
Organism: Mus musculus (translated from human by orthology)
Identifier: P48036
Protein name: Annexin A5

Regulation collected from pathway and interaction resources:
1. Kdr (Vascular endothelial growth factor receptor 2) activates Anxa5 [HPRD, Lit-BM-17, PhosphoPoint, SignaLink3; PMID 10329451, 23331499]
2. Signalling regulators without a cited paper, each activates Anxa5: Vegfd [Wang]
3. Ar (Androgen receptor) regulates transcription of Anxa5 [HTRIdb; PMID 20610535]
4. Binding partners, no direction known: Actg1 [HPRD, SPIKE; PMID 10903505, 16189514]; Cftr [HINT, InnateDB; PMID 18773956, 26618866]; Col2a1 [HPRD, SPIKE; PMID 1397263, 16189514]; Eif4g1 [HPRD, SPIKE; PMID 16169070]; Fdft1 [HPRD, SPIKE; PMID 16169070]; Ifngr2 [HPRD, InnateDB; PMID 16670301]; Itgb5 [HPRD, SPIKE; PMID 12769841, 16189514]; Supt4h1a [HPRD, SPIKE; PMID 16169070]